# Predicted complex ND3-TRIT1
Organism: Homo sapiens
Complex Portal accession: CPX-16912

Components:
- ND3 (NADH-ubiquinone oxidoreductase chain 3, UniProt P03897)
- TRIT1 (tRNA dimethylallyltransferase, UniProt Q9H3H1)

hu.MAP: huMAP3_15304.1
Evidence: machine learning method evidence used in automatic assertion (ECO:0008004)